One subsystem of 1206741.4 (emmamglass/ProbioticsAndWomensHealth), a genome-scale metabolic model of Nocardia concava NBRC 100430: 6 reactions and 5 genes.
The model file names no subsystems; reactions are grouped by the subsystem or pathway that their identifiers have in BiGG, VMH, KEGG or MetaCyc, so a group may be only a fragment of its pathway.
Gene identifiers with a prefix, such as sclf:BB341_13950, appear to be sequence matches in KEGG and can belong to other species.

1. Proclavaminate,2-Oxoglutarate:Oxygen Oxidoreductase (Cyclyzing), EC 1.14.11.21
   Proclavaminate + O2 + 2-Oxoglutarate => Dihydroclavaminate + H2O + CO2 + Succinate  (cytosol)
   Genes: sclf:BB341_13950 or svi:Svir_33410

2. Dihydroclavaminate,2-Oxoglutarate:Oxygen Oxidoreductase (Desaturating), EC 1.14.11.21
   Dihydroclavaminate + O2 + 2-Oxoglutarate => Clavaminate + H2O + CO2 + Succinate  (cytosol)
   Genes: sclf:BB341_13950 or svi:Svir_33410

3. clavulanate:NADP+ oxidoreductase
   Clavulanate-9-aldehyde + NADPH + H+ <=> Clavulanate + NADP  (cytosol)
   Genes: sclf:BB341_07840

4. rxn03762, EC 2.5.1.66
   L-Arginine + Glyceraldehyde3-phosphate => L-N2-(2-Carboxyethyl)arginine + Phosphate + H+  (cytosol)
   Genes: svi:Svir_33370

5. L-N2-(2-carboxyethyl)arginine cyclo-ligase (AMP-forming), EC 6.3.3.4
   L-N2-(2-Carboxyethyl)arginine + ATP => Deoxyamidinoproclavaminate + PPi + AMP + 2 H+  (cytosol)
   Genes: svi:Svir_33380

6. Deoxyamidinoproclavaminate,2-Oxoglutarate:Oxygen Oxidoreductase (3-Hydroxylating), EC 1.14.11.21
   Deoxyamidinoproclavaminate + O2 + 2-Oxoglutarate => Amidinoproclavaminate + CO2 + Succinate  (cytosol)
   Genes: sclf:BB341_13950 or svi:Svir_33410

Genes: svi:Svir_33380, sclf:BB341_13950, svi:Svir_33410, sclf:BB341_07840, svi:Svir_33370

Subsystem: Clavulanic acid biosynthesis